Protein biosynthesis > organelle machinery > plastidial ribosome > small ribosomal subunit proteome > component psRPS2
Quercus lobata, MapMan bin assignment (PLAZA 5.0)

Identifier: 17.7.2.2.2
Parent bin: Protein biosynthesis > organelle machinery > plastidial ribosome > small ribosomal subunit proteome

Genes assigned to this bin (1):
- QL93p1261_0001
